Metabolism of xenobiotics by cytochrome P450 in unclassified Lachnoclostridium (metagenomic species pangenome msp_0820)
Subsystem of Gut microbiome atlas model msp_0820, a genome-scale metabolic model of unclassified Lachnoclostridium (metagenomic species pangenome msp_0820). It holds 20 reactions.
The model file names no subsystems; reactions are grouped by the subsystem or pathway that their identifiers have in BiGG, VMH, KEGG or MetaCyc, so a group may be only a fragment of its pathway.

1. 1,2-Dihydronaphthalene-1,2-diol dehydrogenase (rxn04822), EC 1.3.1.20
   NADP + 1,2-Dihydronaphthalene-1,2-diol => NADPH + H+ + 1,2-Naphthalenediol  (cytosol)

2. 2,2-Dichloroacetaldehyde:glutathione R-transferase (rxn04894), EC 2.5.1.18
   S-(2,2-Dichloro-1-hydroxy)ethyl glutathione => GSH + 2,2-Dichloroacetaldehyde  (cytosol)

3. RX:glutathione R-transferase (rxn04809), EC 2.5.1.18
   GSH + (1R,2S)-Naphthalene epoxide => (1R)-Hydroxy-(2R)-glutathionyl-1,2-dihydronaphthalene  (cytosol)

4. RX:glutathione R-transferase (rxn04810), EC 2.5.1.18
   GSH + (1S,2R)-Naphthalene epoxide => (1R)-Glutathionyl-(2R)-hydroxy-1,2-dihydronaphthalene  (cytosol)

5. RX:glutathione R-transferase (rxn04811), EC 2.5.1.18
   GSH + (1S,2R)-Naphthalene epoxide => (1S)-Hydroxy-(2S)-glutathionyl-1,2-dihydronaphthalene  (cytosol)

6. 1-Nitronaphthalene-7,8-oxide:glutathione R-transferase (rxn04830), EC 2.5.1.18
   GSH + 1-Nitronaphthalene-7,8-oxide => 1-Nitro-7-hydroxy-8-glutathionyl-7,8-dihydronaphthalene  (cytosol)

7. 1-Nitronaphthalene-7,8-oxide:glutathione R-transferase (rxn04831), EC 2.5.1.18
   GSH + 1-Nitronaphthalene-7,8-oxide => 1-Nitro-7-glutathionyl-8-hydroxy-7,8-dihydronaphthalene  (cytosol)

8. 1-Nitronaphthalene-5,6-oxide:glutathione R-transferase (rxn04832), EC 2.5.1.18
   GSH + 1-Nitronaphthalene-5,6-oxide => 1-Nitro-5-hydroxy-6-glutathionyl-5,6-dihydronaphthalene  (cytosol)

9. 1-Nitronaphthalene-5,6-oxide:glutathione R-transferase (rxn04833), EC 2.5.1.18
   GSH + 1-Nitronaphthalene-5,6-oxide => 1-Nitro-5-glutathionyl-6-hydroxy-5,6-dihydronaphthalene  (cytosol)

10. Bromobenzene-3,4-oxide:glutathione R-transferase (rxn04872), EC 2.5.1.18
   GSH + Bromobenzene-3,4-oxide <=> 3,4-Dihydro-3-hydroxy-4-S-glutathionyl bromobenzene  (cytosol)

11. Bromobenzene-2,3-oxide:glutathione R-transferase (rxn04873), EC 2.5.1.18
   GSH + Bromobenzene-2,3-oxide <=> 2,3-Dihydro-2-S-glutathionyl-3-hydroxy bromobenzene  (cytosol)

12. Benzo[a]pyrene-4,5-oxide:glutathione R-transferase (rxn04886), EC 2.5.1.18
   GSH + Benzo[a]pyrene-4,5-oxide => 4,5-Dihydro-4-hydroxy-5-S-glutathionyl-benzo[a]pyrene  (cytosol)

13. Benzo[a]pyrene-7,8-diol:glutathione R-transferase (rxn04887), EC 2.5.1.18
   GSH + Benzo[a]pyrene-7,8-diol <=> H2O + 7,8-Dihydro-7-hydroxy-8-S-glutathionyl-benzo[a]pyrene  (cytosol)

14. 1,1-Dichloroethylene epoxide:glutathione R-transferase (rxn04895), EC 2.5.1.18
   GSH + 2,2-Dichlorooxirane <=> H+ + Cl- + 2-(S-Glutathionyl)acetyl chloride  (cytosol)

15. Chloroacetyl chloride:glutathione R-transferase (rxn04896), EC 2.5.1.18
   GSH + Chloroacetyl chloride <=> H+ + Cl- + S-(2-Chloroacetyl)glutathione  (cytosol)

16. Trichloroethene:glutathione R-transferase (rxn04903), EC 2.5.1.18
   GSH + TCE <=> H+ + Cl- + DCVG  (cytosol)

17. 2-(S-Glutathionyl)acetyl chloride:glutathione R-transferase (rxn07181), EC 2.5.1.18
   GSH + 2-(S-Glutathionyl)acetyl chloride <=> H+ + Cl- + 2-(S-Glutathionyl)acetyl glutathione  (cytosol)

18. 1,2-Dibromoethane:glutathione R-transferase (rxn04916), EC 2.5.1.18
   GSH + 1,2-Dibromoethane <=> H+ + 2 HBr + Glutathione episulfonium ion  (cytosol)

19. 2-Bromoacetaldehyde:glutathione R-transferase (rxn04919), EC 2.5.1.18
   GSH + 2-Bromoacetaldehyde <=> H+ + HBr + S-(Formylmethyl)glutathione  (cytosol)

20. Trichloroethanol:NAD+ oxidoreductase (rxn04908), EC 1.1.1.1
   NADH + H+ + Chloral hydrate => H2O + NAD + Trichloroethanol  (cytosol)